Organism: Rhodotorula taiwanensis. Proteins placed by automatic annotation (unreviewed entries).

Member: glycine hydroxymethyltransferase (EC 2.1.2.1). Genes: BMF94_2741 (A0A2S5BBM1)
  (6R)-5,10-methylene-5,6,7,8-tetrahydrofolate + glycine + H2O = (6S)-5,6,7,8-tetrahydrofolate + L-serine [RHEA:15481]
Member: formate--tetrahydrofolate ligase (EC 6.3.4.3). Genes: BMF94_0200 (A0A2S5BIM1)
  (6S)-5,6,7,8-tetrahydrofolate + formate + ATP = (6R)-10-formyltetrahydrofolate + ADP + phosphate [RHEA:20221]
Other members. Genes: BMF94_3727 (A0A2S5B9F7), BMF94_0248 (A0A2S5BIP9)

Pathway: tetrahydrofolate interconversion (one-carbon metabolism) in Rhodotorula taiwanensis.
